Valine, leucine and isoleucine biosynthesis - Gadus morhua (Atlantic cod)
KEGG pathway gmh00290
Organism: Gadus morhua (Atlantic cod) (Eukaryotes > Animals > Fishes > other Teleostei)
Genes are placed on KEGG's reference pathway by orthology. The organism may not use every step.
Class: Metabolism > Amino acid metabolism

Reactions:
  3-Methyl-2-oxobutanoic acid => L-Valine. L-Valine + 2-Oxoglutarate <=> 3-Methyl-2-oxobutanoic acid + L-Glutamate (R01214, EC 2.6.1.42). Catalysed by branched-chain amino acid aminotransferase: bcat2 (115530906).
  (S)-3-Methyl-2-oxopentanoic acid => L-Isoleucine. L-Isoleucine + 2-Oxoglutarate <=> (S)-3-Methyl-2-oxopentanoic acid + L-Glutamate (R02199, EC 2.6.1.42). Catalysed by branched-chain amino acid aminotransferase: bcat2.
  L-Threonine => 2-Oxobutanoate. L-Threonine <=> 2-Oxobutanoate + Ammonia (R00996, EC 4.3.1.19). Catalysed by threonine dehydratase: 115560485.
  L-Leucine <=> 4-Methyl-2-oxopentanoate. L-Leucine + 2-Oxoglutarate <=> 4-Methyl-2-oxopentanoate + L-Glutamate (R01090, EC 2.6.1.42). Catalysed by branched-chain amino acid aminotransferase: bcat2.
